Pathway: Arginine and proline metabolism - Kocuria varians
KEGG pathway kvr00330
Organism: Kocuria varians (Prokaryotes > Bacteria > Actinomycetota > Kocuria)
Derived from the reference map by orthology, which does not show that the pathway is active here.
Class: Metabolism > Amino acid metabolism

Proline biosynthesis, glutamate => proline (module M00015, complete in this genome)
Step 1: L-Glutamate => L-Glutamyl 5-phosphate. ATP + L-Glutamate <=> ADP + L-Glutamyl 5-phosphate (R00239, EC 2.7.2.11). Catalysed by glutamate 5-kinase: proB (CIB50_0002028).
Step 2: L-Glutamyl 5-phosphate => L-Glutamate 5-semialdehyde. L-Glutamate 5-semialdehyde + Orthophosphate + NADP+ <=> L-Glutamyl 5-phosphate + NADPH + H+ (R03313, EC 1.2.1.41). Catalysed by glutamate-5-semialdehyde dehydrogenase: proA (CIB50_0002027).
Step 3: L-Glutamate 5-semialdehyde <=> (S)-1-Pyrroline-5-carboxylate. L-Glutamate 5-semialdehyde <=> (S)-1-Pyrroline-5-carboxylate + H2O (R03314). Non-enzymatic.
Step 4: (S)-1-Pyrroline-5-carboxylate <=> L-Proline. L-Proline + NADP+ <=> (S)-1-Pyrroline-5-carboxylate + NADPH + H+ (R01251, EC 1.5.1.2). Catalysed by pyrroline-5-carboxylate reductase: proC (CIB50_0000211).

Proline degradation, proline => glutamate (module M00970, complete in this genome)
Step 1: L-Proline => (S)-1-Pyrroline-5-carboxylate. L-Proline + Quinone <=> (S)-1-Pyrroline-5-carboxylate + Hydroquinone (R01253, EC 1.5.5.2). Catalysed by RHH-type transcriptional regulator, proline utilization regulon repressor / proline dehydrogenase / delta 1-pyrroline-5-carboxylate dehydrogenase: putA (CIB50_0000576).
Step 2: (S)-1-Pyrroline-5-carboxylate <=> L-Glutamate 5-semialdehyde. L-Glutamate 5-semialdehyde <=> (S)-1-Pyrroline-5-carboxylate + H2O (R03314). Non-enzymatic.
Step 3: L-Glutamate 5-semialdehyde => L-Glutamate. L-Glutamate 5-semialdehyde + NADP+ + H2O <=> L-Glutamate + NADPH + H+ (R13148, EC 1.2.1.88). Catalysed by RHH-type transcriptional regulator, proline utilization regulon repressor / proline dehydrogenase / delta 1-pyrroline-5-carboxylate dehydrogenase: putA.

Further reactions
- (S)-1-Pyrroline-5-carboxylate <=> L-Proline. L-Proline + NAD+ <=> (S)-1-Pyrroline-5-carboxylate + NADH + H+ (R01248, EC 1.5.1.2). Catalysed by pyrroline-5-carboxylate reductase: proC.
- 4-Guanidinobutanamide => 4-Guanidinobutanoate. 4-Guanidinobutanamide + H2O <=> 4-Guanidinobutanoate + Ammonia (R03180, EC 3.5.1.4). Catalysed by amidase: amiB2 (CIB50_0001134).
- 5-Guanidino-2-oxopentanoate => 4-Guanidinobutanal. 5-Guanidino-2-oxopentanoate <=> 4-Guanidinobutanal + CO2 (R03178, EC 4.1.1.75). Catalysed by 5-guanidino-2-oxopentanoate decarboxylase: aruI (CIB50_0000905).
- Agmatine => N-Carbamoylputrescine. Agmatine + H2O <=> N-Carbamoylputrescine + Ammonia (R01416, EC 3.5.3.12). Catalysed by agmatine deiminase: CIB50_0000512.
- Creatine => Urea + Sarcosine. Creatine + H2O <=> Sarcosine + Urea (R01566, EC 3.5.3.3). Catalysed by creatinase: CIB50_0000398.
- L-Glutamate 5-semialdehyde => L-Glutamate. L-Glutamate 5-semialdehyde + NAD+ + H2O <=> L-Glutamate + NADH + H+ (R00245, EC 1.2.1.88). Catalysed by RHH-type transcriptional regulator, proline utilization regulon repressor / proline dehydrogenase / delta 1-pyrroline-5-carboxylate dehydrogenase: putA.
- (S)-1-Pyrroline-5-carboxylate => L-Glutamate. (S)-1-Pyrroline-5-carboxylate + NAD+ + 2 H2O <=> L-Glutamate + NADH + H+ (R00707, EC 1.2.1.88). Catalysed by RHH-type transcriptional regulator, proline utilization regulon repressor / proline dehydrogenase / delta 1-pyrroline-5-carboxylate dehydrogenase: putA.
- L-1-Pyrroline-3-hydroxy-5-carboxylate => Hydroxyproline. Hydroxyproline + NAD+ <=> L-1-Pyrroline-3-hydroxy-5-carboxylate + NADH + H+ (R03291, EC 1.5.1.2). Catalysed by pyrroline-5-carboxylate reductase: proC.
- L-1-Pyrroline-3-hydroxy-5-carboxylate => Hydroxyproline. Hydroxyproline + NADP+ <=> L-1-Pyrroline-3-hydroxy-5-carboxylate + NADPH + H+ (R03293, EC 1.5.1.2). Catalysed by pyrroline-5-carboxylate reductase: proC.
- L-4-Hydroxyglutamate semialdehyde => L-erythro-4-Hydroxyglutamate. L-erythro-4-Hydroxyglutamate + NADH + H+ <=> L-4-Hydroxyglutamate semialdehyde + NAD+ + H2O (R05051, EC 1.2.1.88). Catalysed by RHH-type transcriptional regulator, proline utilization regulon repressor / proline dehydrogenase / delta 1-pyrroline-5-carboxylate dehydrogenase: putA.
- L-erythro-4-Hydroxyglutamate => (4R)-4-Hydroxy-2-oxoglutarate. L-erythro-4-Hydroxyglutamate + 2-Oxoglutarate <=> (4R)-4-Hydroxy-2-oxoglutarate + L-Glutamate (R05052, EC 2.6.1.1). Catalysed by aspartate aminotransferase: CIB50_0000107.
- L-1-Pyrroline-3-hydroxy-5-carboxylate => L-erythro-4-Hydroxyglutamate. L-1-Pyrroline-3-hydroxy-5-carboxylate + NAD+ + 2 H2O <=> L-erythro-4-Hydroxyglutamate + NADH + H+ (R04444, EC 1.2.1.88). Catalysed by RHH-type transcriptional regulator, proline utilization regulon repressor / proline dehydrogenase / delta 1-pyrroline-5-carboxylate dehydrogenase: putA.
- L-1-Pyrroline-3-hydroxy-5-carboxylate => L-erythro-4-Hydroxyglutamate. L-1-Pyrroline-3-hydroxy-5-carboxylate + NADP+ + 2 H2O <=> L-erythro-4-Hydroxyglutamate + NADPH + H+ (R04445, EC 1.2.1.88). Catalysed by RHH-type transcriptional regulator, proline utilization regulon repressor / proline dehydrogenase / delta 1-pyrroline-5-carboxylate dehydrogenase: putA.

Other genes on the map
- gbh (CIB50_0000907): Guanidinobutyrase [K25365; EC 3.5.3.7, 3.5.3.10]

Modules complete in this genome
- Proline biosynthesis, glutamate => proline (M00015)
- Proline degradation, proline => glutamate (M00970)
